MapMan bin: Amino acid metabolism > biosynthesis > shikimate family > tryptophan > indole-3-glycerol phosphate synthase
Species: Zea mays
Database: MapMan bin assignment (PLAZA 5.0)
Identifier: 4.1.5.3.4
Parent bin: Amino acid metabolism > biosynthesis > shikimate family > tryptophan

Genes assigned to this bin (3):
- LOC100272983 (Indole-3-glycerol phosphate synthase chloroplastic)
- LOC100274566 (Indole-3-glycerol phosphate synthase chloroplastic)
- LOC100286258 (indole-3-glycerol phosphate synthase)
